Organism: Aquella oligotrophica. Proteins placed by automatic annotation (unreviewed entries).

Sub-pathway: UMP from uracil
Step 1 of 1: uracil phosphoribosyltransferase (EC 2.4.2.9). Genes: upp (CUN60_12005, A0A2I7N9S6)
  UMP + diphosphate = 5-phospho-alpha-D-ribose 1-diphosphate + uracil [RHEA:13017]

Sub-pathway: UMP from uridine
Step 1 of 1: uridine/cytidine kinase (EC 2.7.1.48). Genes: CUN60_00945 (A0A2I7N394), CUN60_00950 (A0A2I7N398)
  cytidine + ATP = CMP + ADP + H(+) [RHEA:24674]
  uridine + ATP = UMP + ADP + H(+) [RHEA:16825]

Pathway: UMP biosynthesis via salvage pathway (pyrimidine metabolism) in Aquella oligotrophica.
